# Glycerolipid metabolism - Pantoea alfalfae
KEGG pathway palf00561
Organism: Pantoea alfalfae (Prokaryotes > Bacteria > Enterobacteria > Pantoea)
The steps and any description are KEGG's general ones. This genome's genes are matched to them by orthology.
Class: Metabolism > Lipid metabolism

[Reactions]
  sn-Glycerol 3-phosphate => 1-Acyl-sn-glycerol 3-phosphate. sn-Glycerol 3-phosphate + Acyl-CoA <=> 1-Acyl-sn-glycerol 3-phosphate + CoA (R00851, EC 2.3.1.15). Catalysed by glycerol-3-phosphate O-acyltransferase: plsB (K6R05_17395).
  1-Acyl-sn-glycerol 3-phosphate => Phosphatidate. Phosphatidate + CoA <=> 1-Acyl-sn-glycerol 3-phosphate + Acyl-CoA (R02241, EC 2.3.1.51). Catalysed by 1-acyl-sn-glycerol-3-phosphate acyltransferase: K6R05_03220.
  Glycerol => sn-Glycerol 3-phosphate. ATP + Glycerol <=> ADP + sn-Glycerol 3-phosphate (R00847, EC 2.7.1.30). Catalysed by glycerol kinase: glpK (K6R05_00800), K6R05_11255.
  Acyl phosphate + sn-Glycerol 3-phosphate => 1-Acyl-sn-glycerol 3-phosphate. Acyl phosphate + sn-Glycerol 3-phosphate <=> 1-Acyl-sn-glycerol 3-phosphate + Orthophosphate (R12241, EC 2.3.1.275). Catalysed by acyl phosphate:glycerol-3-phosphate acyltransferase: plsY (K6R05_03100).
  1,2-Diacyl-sn-glycerol => Phosphatidate. ATP + 1,2-Diacyl-sn-glycerol <=> ADP + Phosphatidate (R02240, EC 2.7.1.107). Catalysed by diacylglycerol kinase (ATP): K6R05_17390.
  Glycerol <=> Glycerone. Glycerol + NAD+ <=> Glycerone + NADH + H+ (R01034, EC 1.1.1.6). Catalysed by glycerol dehydrogenase: K6R05_08050.
  D-Glyceraldehyde <=> D-Glycerate. D-Glyceraldehyde + NAD+ + H2O <=> D-Glycerate + NADH + H+ (R01752, EC 1.2.1.3). Catalysed by aldehyde dehydrogenase (NAD+): K6R05_07175.
  D-Glycerate => 2-Phospho-D-glycerate. D-Glycerate + ATP <=> 2-Phospho-D-glycerate + ADP (R08572, EC 2.7.1.165). Catalysed by glycerate 2-kinase: K6R05_04125.
  Glycerol <=> D-Glyceraldehyde. Glycerol + NADP+ <=> D-Glyceraldehyde + NADPH + H+ (R01041, EC 1.1.1.2). Catalysed by alcohol dehydrogenase (NADP+): K6R05_17315, K6R05_20390.
  Acyl-[acyl-carrier protein] => Acyl phosphate. Acyl-[acyl-carrier protein] + Orthophosphate <=> Acyl phosphate + Acyl-carrier protein (R12240, EC 2.3.1.274). Catalysed by phosphate acyltransferase: plsX (K6R05_11635).
